L-serine biosynthesis in Clostridium scatologenes

Class: Amino-acid biosynthesis. Proteins placed by automatic annotation (unreviewed entries).

Sub-pathway: L-serine from 3-phospho-D-glycerate
Step 2 of 3: phosphoserine transaminase (EC 2.6.1.52). Genes: serC (CSCA_4059, A0A0E3MB13)
  O-phospho-L-serine + 2-oxoglutarate = 3-phosphooxypyruvate + L-glutamate [RHEA:14329]
  4-(phosphooxy)-L-threonine + 2-oxoglutarate = (R)-3-hydroxy-2-oxo-4-phosphooxybutanoate + L-glutamate [RHEA:16573]
